Organism: Micromonospora siamensis. Proteins placed by automatic annotation (unreviewed entries).

Other members. Genes: prcB (GA0074704_3316, A0A1C5IEJ9), pafA (GA0074704_3318, A0A1C5IEQ0), pup (GA0074704_3314, A0A1C5IF26), prcA (GA0074704_3317, A0A1C5IFD6)

Pathway: proteasomal Pup-dependent pathway (protein degradation) in Micromonospora siamensis.
